Streptomycin biosynthesis - Bartonella apihabitans
KEGG pathway bapa00521
Organism: Bartonella apihabitans (Prokaryotes > Bacteria > Alphaproteobacteria > Bartonella)
Derived from the reference map by orthology, which does not show that the pathway is active here.
Class: Metabolism > Biosynthesis of other secondary metabolites

dTDP-L-Rha biosynthesis, Glc-1P => dTDP-L-Rha (module M00793, complete in this genome)
(1) D-Glucose 1-phosphate => dTDP-glucose. dTTP + D-Glucose 1-phosphate <=> Diphosphate + dTDP-glucose (R02328, EC 2.7.7.24). Catalysed by glucose-1-phosphate thymidylyltransferase: BBC0178_001320.
(2) dTDP-glucose => dTDP-4-oxo-6-deoxy-D-glucose. dTDP-glucose <=> dTDP-4-oxo-6-deoxy-D-glucose + H2O (R06513, EC 4.2.1.46). Catalysed by dTDP-glucose 4,6-dehydratase: BBC0178_001300.
(3) dTDP-4-oxo-6-deoxy-D-glucose <=> dTDP-4-dehydro-beta-L-rhamnose (R06514, EC 5.1.3.13). Catalysed by dTDP-4-dehydrorhamnose 3,5-epimerase: BBC0178_001310.
(4) dTDP-4-dehydro-beta-L-rhamnose => dTDP-L-rhamnose. dTDP-L-rhamnose + NADP+ <=> dTDP-4-dehydro-beta-L-rhamnose + NADPH + H+ (R02777, EC 1.1.1.133). Catalysed by dTDP-4-dehydrorhamnose reductase: BBC0178_001290.

Further reactions
  D-Glucose 1-phosphate <=> D-Glucose 6-phosphate (R08639, EC 5.4.2.2). Catalysed by phosphoglucomutase: BBC0178_004890.
  1D-myo-Inositol 3-phosphate => myo-Inositol. 1D-myo-Inositol 3-phosphate + H2O <=> myo-Inositol + Orthophosphate (R01187, EC 3.1.3.25). Catalysed by myo-inositol-1(or 4)-monophosphatase: BBC0178_003370, BBC0178_021100.
  D-Glucose => D-Glucose 6-phosphate. ATP + D-Glucose <=> ADP + D-Glucose 6-phosphate (R00299, EC 2.7.1.2). Catalysed by glucokinase: BBC0178_018120.

Modules complete in this genome
  dTDP-L-Rha biosynthesis, Glc-1P => dTDP-L-Rha (M00793)
